Pathway: Phenylalanine, tyrosine and tryptophan biosynthesis - Lentzea xerophila
KEGG pathway lxr00400
Organism: Lentzea xerophila (Prokaryotes > Bacteria > Actinomycetota > Lentzea)
Projected from a reference pathway through KEGG orthologs, so not all of it need apply to this organism.
Only part of this genome's gene assignments is listed here.
Class: Metabolism > Amino acid metabolism

Shikimate pathway, phosphoenolpyruvate + erythrose-4P => chorismate (module M00022, partly present):
Step 1: Phosphoenolpyruvate + D-Erythrose 4-phosphate => 2-Dehydro-3-deoxy-D-arabino-heptonate 7-phosphate. Reaction R01826.
Step 2: 2-Dehydro-3-deoxy-D-arabino-heptonate 7-phosphate => 3-Dehydroquinate. 2-Dehydro-3-deoxy-D-arabino-heptonate 7-phosphate <=> 3-Dehydroquinate + Orthophosphate (R03083, EC 4.2.3.4). Catalysed by 3-dehydroquinate synthase: aroB (ACRSBM_10975).
Step 3: 3-Dehydroquinate <=> 3-Dehydroshikimate. 3-Dehydroquinate <=> 3-Dehydroshikimate + H2O (R03084, EC 4.2.1.10). Catalysed by 3-dehydroquinate dehydratase II: aroQ (ACRSBM_10980).
Step 4: 3-Dehydroshikimate <=> Shikimate. Reaction R02413.
Step 5: Shikimate => Shikimate 3-phosphate. ATP + Shikimate <=> ADP + Shikimate 3-phosphate (R02412, EC 2.7.1.71). Catalysed by shikimate kinase: ACRSBM_10970.
Step 6: Shikimate 3-phosphate <=> 5-O-(1-Carboxyvinyl)-3-phosphoshikimate. Phosphoenolpyruvate + Shikimate 3-phosphate <=> Orthophosphate + 5-O-(1-Carboxyvinyl)-3-phosphoshikimate (R03460, EC 2.5.1.19). Catalysed by 3-phosphoshikimate 1-carboxyvinyltransferase: aroA (ACRSBM_01395).
Step 7: 5-O-(1-Carboxyvinyl)-3-phosphoshikimate => Chorismate. 5-O-(1-Carboxyvinyl)-3-phosphoshikimate <=> Chorismate + Orthophosphate (R01714, EC 4.2.3.5). Catalysed by chorismate synthase: aroC (ACRSBM_10965).

Phenylalanine biosynthesis, chorismate => phenylpyruvate => phenylalanine (module M00024, partly present):
Step 1: Chorismate <=> Prephenate (R01715, EC 5.4.99.5). Catalysed by chorismate mutase: aroH (ACRSBM_28350).
Step 2: Prephenate => Phenylpyruvate. Prephenate <=> Phenylpyruvate + H2O + CO2 (R01373, EC 4.2.1.51). Catalysed by prephenate dehydratase: pheA (ACRSBM_39615).
Step 3: Phenylpyruvate <=> L-Phenylalanine. Reaction R00694.

Further reactions:
  Indoleglycerol phosphate <=> L-Tryptophan. L-Serine + Indoleglycerol phosphate <=> L-Tryptophan + D-Glyceraldehyde 3-phosphate + H2O (R02722, EC 4.2.1.20). Catalysed by tryptophan synthase alpha chain: trpA (ACRSBM_05990), trpA (ACRSBM_14745).
  L-Arogenate => L-Phenylalanine. L-Arogenate <=> L-Phenylalanine + H2O + CO2 (R00691, EC 4.2.1.51). Catalysed by prephenate dehydratase: pheA.
  Indoleglycerol phosphate <=> Indole. Indoleglycerol phosphate <=> Indole + D-Glyceraldehyde 3-phosphate (R02340, EC 4.2.1.20). Catalysed by tryptophan synthase alpha chain: trpA.
  Indole => L-Tryptophan. L-Serine + Indole <=> L-Tryptophan + H2O (R00674, EC 4.2.1.20). Catalysed by tryptophan synthase alpha chain: trpA.
